One subsystem of Gemmobacter-aquarius (paromita98/RECONSTRUCTION-OF-GENOME-SCALE-METABOLIC-MODEL), a genome-scale metabolic model of Paragemmobacter aquarius: 57 reactions and 13 genes.

- H2O + NADP + 2,5-Dioxopentanoate <=> 2 H+ + 2-Oxoglutarate + NADPH in the cytosol. 2,5-dioxopentanoate:NADP+ 5-oxidoreductase (EC 1.2.1.3, 1.1.1.70), encoded by NZ_CP028918_1_1433937_1432510 or NZ_CP028918_1_2025746_2024340 or NZ_CP028918_1_2453736_2452306 or NZ_CP028918_1_3376323_3377738 or NZ_CP028918_1_498098_499525 or NZ_CP028918_1_542245_540866 or NZ_CP028918_1_722600_724018.
- H2O + Formyl-CoA => 2 H+ + CoA + Formate in the cytosol. Formyl-CoA hydrolase (EC 3.1.2.10), no gene assigned.
- H2O + NAD + Acetaldehyde => 2 H+ + NADH + Acetate in the cytosol. Acetaldehyde:NAD+ oxidoreductase (EC 1.2.1.3, 1.1.1.70), encoded by NZ_CP028918_1_1433937_1432510 or NZ_CP028918_1_2025746_2024340 or NZ_CP028918_1_2453757_2452324 or NZ_CP028918_1_3376323_3377738 or NZ_CP028918_1_498095_499534 or NZ_CP028918_1_542245_540866 or NZ_CP028918_1_722576_724012.
- 2 H+ + NADH + beta-Alanine <=> H2O + NAD + 3-Aminopropanal in the cytosol. 3-aminopropanal:NAD+ oxidoreductase (EC 1.2.1.19, 1.5.1.35), encoded by NZ_CP028918_1_1433937_1432510 or NZ_CP028918_1_2025746_2024340 or NZ_CP028918_1_2453757_2452324 or NZ_CP028918_1_3376323_3377738 or NZ_CP028918_1_498095_499534 or NZ_CP028918_1_542245_540866 or NZ_CP028918_1_722576_724012.
- ATP + CoA + Butyrate => PPi + H+ + AMP + Butyryl-CoA in the cytosol. Butanoate:CoA ligase (AMP-forming) (EC 6.2.1.3), no gene assigned.
- ATP + CoA + Palmitate => PPi + H+ + AMP + Palmitoyl-CoA in the cytosol. Palmitate:CoA ligase (AMP-forming) (EC 6.2.1.3), no gene assigned.
- H2O + NAD + D-Glyceraldehyde => 2 H+ + NADH + Glycerate in the cytosol. D-Glyceraldehyde:NAD+ oxidoreductase (EC 1.2.1.3, 1.1.1.70), encoded by NZ_CP028918_1_2025746_2024340 or NZ_CP028918_1_2453757_2452324 or NZ_CP028918_1_3376323_3377738 or NZ_CP028918_1_498095_499534 or NZ_CP028918_1_542245_540866 or NZ_CP028918_1_722600_724018.
- H2O + NADP + 4-Aminobutanal => 2 H+ + NADPH + GABA in the cytosol. 4-Aminobutyraldehyde:NAD+ oxidoreductase (EC 1.2.1.3, 1.1.1.70), encoded by NZ_CP028918_1_2025746_2024340 or NZ_CP028918_1_2453757_2452324 or NZ_CP028918_1_3376323_3377738 or NZ_CP028918_1_498095_499534 or NZ_CP028918_1_542245_540866 or NZ_CP028918_1_722600_724018.
- H2O + NAD + 4-Aminobutanal => 2 H+ + NADH + GABA in the cytosol. 4-aminobutanal:NAD+ 1-oxidoreductase (EC 1.2.1.19, 1.5.1.35), encoded by NZ_CP028918_1_1433937_1432510 or NZ_CP028918_1_2025746_2024340 or NZ_CP028918_1_2453757_2452324 or NZ_CP028918_1_3376323_3377738 or NZ_CP028918_1_498095_499534 or NZ_CP028918_1_542245_540866 or NZ_CP028918_1_722600_724018.
- H2O + NAD + Indoleacetaldehyde <=> 2 H+ + NADH + Indoleacetate in the cytosol. Indole-3-acetaldehyde:NAD+ oxidoreductase (EC 1.2.1.3, 1.1.1.70), encoded by NZ_CP028918_1_2025746_2024340 or NZ_CP028918_1_2453757_2452324 or NZ_CP028918_1_3376323_3377738 or NZ_CP028918_1_498095_499534 or NZ_CP028918_1_542245_540866 or NZ_CP028918_1_722600_724018.
- H2O + NAD + 2-Propyn-1-al <=> 2 H+ + NADH + Propynoate in the cytosol. 2-Propyn-1-al:NAD+ oxidoreductase (EC 1.2.1.3, 1.1.1.70), encoded by NZ_CP028918_1_2025746_2024340 or NZ_CP028918_1_2453757_2452324 or NZ_CP028918_1_3376323_3377738 or NZ_CP028918_1_498095_499534 or NZ_CP028918_1_542245_540866 or NZ_CP028918_1_722600_724018.
- 2 H2O + NAD + Glucurone => 3 H+ + NADH + D-Glucarate in the cytosol. D-Glucuronolactone:NAD+ oxidoreductase (EC 1.2.1.3, 1.1.1.70), encoded by NZ_CP028918_1_2025746_2024340 or NZ_CP028918_1_2453757_2452324 or NZ_CP028918_1_3376323_3377738 or NZ_CP028918_1_498095_499534 or NZ_CP028918_1_542245_540866 or NZ_CP028918_1_722600_724018.
- H2O + NAD + 4-Trimethylammoniobutanal <=> 2 H+ + NADH + gamma-butyrobetaine in the cytosol. 4-Trimethylammoniobutanal:NAD+ 1-oxidoreductase (EC 1.2.1.47), encoded by NZ_CP028918_1_1433931_1432528 or NZ_CP028918_1_2025746_2024340 or NZ_CP028918_1_2453730_2452324 or NZ_CP028918_1_3376323_3377738 or NZ_CP028918_1_498095_499534 or NZ_CP028918_1_542245_540866 or NZ_CP028918_1_722600_724018.
- H2O + NAD + Protocatechuatealdehyde <=> 2 H+ + NADH + Homoprotocatechuate in the cytosol. 3,4-Dihydroxyphenylacetaldehyde:NAD+ oxidoreductase (EC 1.2.1.3, 1.1.1.70), encoded by NZ_CP028918_1_1433937_1432510 or NZ_CP028918_1_2025746_2024340 or NZ_CP028918_1_2453757_2452324 or NZ_CP028918_1_3376323_3377738 or NZ_CP028918_1_498080_499537 or NZ_CP028918_1_542245_540866 or NZ_CP028918_1_722600_724018.
- H2O + NAD + 3-Oxo-2-methylpropanoate <=> 2 H+ + NADH + Methylmalonate in the cytosol. (S)-Methylmalonate semialdehyde:NAD+ oxidoreductase (EC 1.2.1.3, 1.1.1.70), encoded by NZ_CP028918_1_2025746_2024340 or NZ_CP028918_1_2453757_2452324 or NZ_CP028918_1_3376323_3377738 or NZ_CP028918_1_498095_499534 or NZ_CP028918_1_542245_540866 or NZ_CP028918_1_722600_724018.
- H2O + NAD + Imidazole acetaldehyde <=> 2 H+ + NADH + 4-Imidazoleacetate in the cytosol. Imidazole acetaldehyde:NAD+ oxidoreductase (EC 1.2.1.3, 1.1.1.70), encoded by NZ_CP028918_1_2025746_2024340 or NZ_CP028918_1_2453757_2452324 or NZ_CP028918_1_3376323_3377738 or NZ_CP028918_1_498095_499534 or NZ_CP028918_1_542245_540866 or NZ_CP028918_1_722600_724018.
- H2O + NAD + 3alpha,7alpha-Dihydroxy-5beta-cholestan-26-al <=> 2 H+ + NADH + 3alpha,7alpha-Dihydroxy-5beta-cholestanate in the cytosol. 3alpha,7alpha-Dihydroxy-5beta-cholestan-26-al:NAD+ oxidoreductase (EC 1.2.1.3, 1.1.1.70), encoded by NZ_CP028918_1_2025746_2024340 or NZ_CP028918_1_2453757_2452324 or NZ_CP028918_1_3376323_3377738 or NZ_CP028918_1_498095_499534 or NZ_CP028918_1_542245_540866 or NZ_CP028918_1_722600_724018.
- H2O + NAD + 3,4-Dihydroxymandelaldehyde <=> 2 H+ + NADH + Dihydroxymandelic acid in the cytosol. 3,4-Dihydroxymandelaldehyde:NAD+ oxidoreductase (EC 1.2.1.3, 1.1.1.70), encoded by NZ_CP028918_1_1433937_1432510 or NZ_CP028918_1_2025746_2024340 or NZ_CP028918_1_2453757_2452324 or NZ_CP028918_1_3376323_3377738 or NZ_CP028918_1_498095_499534 or NZ_CP028918_1_542245_540866 or NZ_CP028918_1_722576_724012.
- H2O + NAD + 3-Methoxy-4-hydroxyphenylglycolaldehyde <=> 2 H+ + NADH + Vanillylmandelic acid in the cytosol. 3-Methoxy-4-hydroxyphenylglycolaldehyde:NAD+ oxidoreductase (EC 1.2.1.3, 1.1.1.70), encoded by NZ_CP028918_1_1433937_1432510 or NZ_CP028918_1_2025746_2024340 or NZ_CP028918_1_2453757_2452324 or NZ_CP028918_1_3376323_3377738 or NZ_CP028918_1_498095_499534 or NZ_CP028918_1_542245_540866 or NZ_CP028918_1_722576_724012.
- H2O + NAD + 5-Hydroxyindoleacetaldehyde <=> 2 H+ + NADH + 5-Hydroxyindoleacetate in the cytosol. 5-Hydroxyindoleacetaldehyde:NAD+ oxidoreductase (EC 1.2.1.3, 1.1.1.70), encoded by NZ_CP028918_1_2025746_2024340 or NZ_CP028918_1_2453757_2452324 or NZ_CP028918_1_3376323_3377738 or NZ_CP028918_1_498095_499534 or NZ_CP028918_1_542245_540866 or NZ_CP028918_1_722600_724018.
- H2O + NAD + N4-Acetylaminobutanal <=> 2 H+ + NADH + 4-Acetamidobutanoate in the cytosol. N4-Acetylaminobutanal:NAD+ oxidoreductase (EC 1.2.1.3, 1.1.1.70), encoded by NZ_CP028918_1_2025746_2024340 or NZ_CP028918_1_2453757_2452324 or NZ_CP028918_1_3376323_3377738 or NZ_CP028918_1_498095_499534 or NZ_CP028918_1_542245_540866 or NZ_CP028918_1_722600_724018.
- H2O + NAD + 2-Chloroethanal <=> 2 H+ + NADH + Chloroacetic acid in the cytosol. Chloroacetaldehyde:NAD+ oxidoreductase (EC 1.2.1.3, 1.1.1.70), encoded by NZ_CP028918_1_2025746_2024340 or NZ_CP028918_1_2453757_2452324 or NZ_CP028918_1_3376323_3377738 or NZ_CP028918_1_498095_499534 or NZ_CP028918_1_542245_540866 or NZ_CP028918_1_722600_724018.
- H2O + NAD + Perillaldehyde <=> 2 H+ + NADH + Perillic acid in the cytosol. Aldehyde:NAD+ oxidoreductase (EC 1.2.1.3, 1.1.1.70), encoded by NZ_CP028918_1_2025746_2024340 or NZ_CP028918_1_2453757_2452324 or NZ_CP028918_1_3376323_3377738 or NZ_CP028918_1_498095_499534 or NZ_CP028918_1_542245_540866 or NZ_CP028918_1_722600_724018.
- ATP + CoA + fa1 => PPi + AMP + fa1coa in the cytosol. FACOAL140(ISO) (EC 6.2.1.3), no gene assigned.
- ATP + CoA + fa4 => PPi + AMP + fa4coa in the cytosol. FACOAL150(anteiso) (EC 6.2.1.3), no gene assigned.
- ATP + CoA + fa3 => PPi + AMP + fa3coa in the cytosol. FACOAL150(ISO) (EC 6.2.1.3), no gene assigned.
- ATP + CoA + fa6 => PPi + AMP + fa6coa in the cytosol. FACOAL160(ISO) (EC 6.2.1.3), no gene assigned.
- ATP + CoA + fa12 => PPi + AMP + fa12coa in the cytosol. FACOAL170(anteiso) (EC 6.2.1.3), no gene assigned.
- ATP + CoA + fa11 => PPi + AMP + fa11coa in the cytosol. FACOAL170(ISO) (EC 6.2.1.3), no gene assigned.
- ATP + CoA + Myristic acid => PPi + H+ + AMP + Myristoyl-CoA in the cytosol. acyl-coenzyme A ligase (EC 6.2.1.3), no gene assigned.
- ATP [cytosol] + CoA [cytosol] + H+ [extracellular space] + Decanoate [extracellular space] => PPi [cytosol] + 2 H+ [cytosol] + AMP [cytosol] + Decanoyl-CoA [cytosol]. fatty-acid-CoA ligase (decanoate transport via vectoral Co-A coupling) (EC 6.2.1.3), no gene assigned.
- ATP [cytosol] + CoA [cytosol] + H+ [extracellular space] + ddca [extracellular space] => PPi [cytosol] + 2 H+ [cytosol] + AMP [cytosol] + Lauroyl-CoA [cytosol]. fatty-acid-CoA ligase (dodecanoate transport via vectoral Co-A coupling) (EC 6.2.1.3), no gene assigned.
- ATP [cytosol] + CoA [cytosol] + H+ [extracellular space] + Myristic acid [extracellular space] => PPi [cytosol] + 2 H+ [cytosol] + AMP [cytosol] + Myristoyl-CoA [cytosol]. fatty-acid-CoA ligase (tetradecanoate transport via vectoral Co-A coupling) (EC 6.2.1.3), no gene assigned.
- ATP [cytosol] + CoA [cytosol] + H+ [extracellular space] + tetradecenoate [extracellular space] => PPi [cytosol] + H+ [cytosol] + AMP [cytosol] + Tetradecenoyl-CoA [cytosol]. fatty-acid-CoA ligase (tetradecenoate transport via vectoral Co-A coupling) (EC 6.2.1.3), no gene assigned.
- ATP [cytosol] + CoA [cytosol] + H+ [extracellular space] + Palmitate [extracellular space] => PPi [cytosol] + 2 H+ [cytosol] + AMP [cytosol] + Palmitoyl-CoA [cytosol]. fatty-acid-CoA ligase (hexadecanoate transport via vectoral Co-A coupling) (EC 6.2.1.3), no gene assigned.
- ATP [cytosol] + CoA [cytosol] + H+ [extracellular space] + hexadecenoate [extracellular space] => PPi [cytosol] + H+ [cytosol] + AMP [cytosol] + Hexadecenoyl-CoA [cytosol]. fatty-acid-CoA ligase (hexadecenoate transport via vectoral Co-A coupling) (EC 6.2.1.3), no gene assigned.
- ATP [cytosol] + CoA [cytosol] + H+ [extracellular space] + ocdca [extracellular space] => PPi [cytosol] + 2 H+ [cytosol] + AMP [cytosol] + strcoa [cytosol]. fatty-acid-CoA ligase (octadecanoate transport via vectoral Co-A coupling) (EC 6.2.1.3), no gene assigned.
- ATP [cytosol] + CoA [cytosol] + H+ [extracellular space] + octadecenoate [extracellular space] => PPi [cytosol] + H+ [cytosol] + AMP [cytosol] + Octadecenoyl-CoA [cytosol]. fatty-acid-CoA ligase (octadecenoate transport via vectoral Co-A coupling) (EC 6.2.1.3), no gene assigned.
- ATP [cytosol] + CoA [cytosol] + H+ [extracellular space] + Hexanoate [extracellular space] => PPi [cytosol] + 2 H+ [cytosol] + AMP [cytosol] + Hexanoyl-CoA [cytosol]. fatty-acid-CoA ligase (hexanoate transport via vectoral Co-A coupling) (EC 6.2.1.3), no gene assigned.
- ATP [cytosol] + CoA [cytosol] + H+ [extracellular space] + octanoate [extracellular space] => PPi [cytosol] + 2 H+ [cytosol] + AMP [cytosol] + Octanoyl-CoA [cytosol]. fatty-acid-CoA ligase (octanoate transport via vectoral Co-A coupling) (EC 6.2.1.3), no gene assigned.
- ATP + CoA + octadecynoate => PPi + AMP + Octadecynoyl-CoA in the cytosol. fatty-acid--CoA ligase (octadecynoate) (EC 6.2.1.3), no gene assigned.
- ATP + CoA + ocdca => PPi + H+ + AMP + strcoa in the cytosol. acyl-coenzyme A ligase (EC 6.2.1.3), no gene assigned.
- ATP + CoA + ddca => PPi + H+ + AMP + Lauroyl-CoA in the cytosol. acyl-coenzyme A ligase (EC 6.2.1.3), no gene assigned.
- ATP + CoA + Decanoate => PPi + H+ + AMP + Decanoyl-CoA in the cytosol. fatty-acid--CoA ligase (decanoate), peroxisomal (EC 6.2.1.3), no gene assigned.
- H2O + NAD + octanal <=> 2 H+ + NADH + octanoate in the cytosol. 1-octanal dehydrogenase (NAD+) (EC 1.2.1.3, 1.1.1.70), encoded by NZ_CP028918_1_2025746_2024340 or NZ_CP028918_1_2453757_2452324 or NZ_CP028918_1_3376323_3377738 or NZ_CP028918_1_498095_499534 or NZ_CP028918_1_542245_540866 or NZ_CP028918_1_722600_724018.
- ATP + CoA + octanoate => PPi + H+ + AMP + Octanoyl-CoA in the cytosol. octanoyl-CoA ligase (EC 6.2.1.3), no gene assigned.
- H2O + NAD + 1-Octanal <=> 2 H+ + NADH + octanoate in the cytosol. fatty aldehyde dehydrogenase (EC 1.2.1.3, 1.1.1.70), encoded by NZ_CP028918_1_2025746_2024340 or NZ_CP028918_1_2453757_2452324 or NZ_CP028918_1_3376323_3377738 or NZ_CP028918_1_498095_499534 or NZ_CP028918_1_542245_540866 or NZ_CP028918_1_722600_724018.
- ATP + CoA + Fatty acid (Iso-C16:1) <=> PPi + H+ + AMP + Iso-C16:1 CoA in the cytosol. fatty-acid--CoA ligase (Iso-C16:1) (EC 6.2.1.3), no gene assigned.
- ATP + CoA + Fatty acid (Anteiso-C17:1) <=> PPi + H+ + AMP + Anteiso-C17:1 CoA in the cytosol. fatty-acid--CoA ligase (anteiso-C17:1) (EC 6.2.1.3), no gene assigned.
- ATP + CoA + Fatty acid (Iso-C17:1) <=> PPi + H+ + AMP + Iso-C17:1 CoA in the cytosol. fatty-acid--CoA ligase (Iso-C17:1) (EC 6.2.1.3), no gene assigned.
- ATP + CoA + fa1 => PPi + AMP + Iso-C14:0 CoA in the cytosol. fatty-acid--CoA ligase (Iso-C14:0) (EC 6.2.1.3), no gene assigned.
- ATP + CoA + fa4 => PPi + AMP + Anteiso-C15:0 CoA in the cytosol. fatty-acid--CoA ligase (anteiso-C15:0) (EC 6.2.1.3), no gene assigned.
- ATP + CoA + fa3 => PPi + AMP + Iso-C15:0 CoA in the cytosol. fatty-acid--CoA ligase (Iso-C15:0) (EC 6.2.1.3), no gene assigned.
- ATP + CoA + fa6 => PPi + AMP + Iso-C16:0 CoA in the cytosol. fatty-acid--CoA ligase (Iso-C16:0) (EC 6.2.1.3), no gene assigned.
- ATP + CoA + fa11 => PPi + AMP + Iso-C17:0 CoA in the cytosol. fatty-acid--CoA ligase (Iso-C17:0) (EC 6.2.1.3), no gene assigned.
- ATP + CoA + Oleate => PPi + H+ + AMP + cis-octadec-9-enoyl-coa in the cytosol. acyl coa transferase (c18:1(c9)) (EC 6.2.1.3), no gene assigned.
- H2O + NAD + 3-Butyn-1-al <=> 2 H+ + NADH + 3-Butynoate in the cytosol. 3-Butyn-1-al:NAD+ oxidoreductase (EC 1.2.1.3, 1.1.1.70), encoded by NZ_CP028918_1_2025746_2024340 or NZ_CP028918_1_2453757_2452324 or NZ_CP028918_1_3376323_3377738 or NZ_CP028918_1_498095_499534 or NZ_CP028918_1_542245_540866 or NZ_CP028918_1_722600_724018.

Subsystem: ceramide degradation by alpha-oxidation